EMBL GEMs Francisella halioticida DSM 23729: Pyruvate metabolism
Organism: Francisella halioticida DSM 23729
8 reactions and 6 genes.
The model file names no subsystems; reactions are grouped by the subsystem or pathway that their identifiers have in BiGG, VMH, KEGG or MetaCyc, so a group may be only a fragment of its pathway.

- Acetate + ATP ⇌ Acetyl phosphate + ADP in the cytosol. Acetate kinase (EC 2.7.2.15), encoded by WP_088771702.1.
- Acetyl-CoA + Phosphate ⇌ Acetyl phosphate + Coenzyme A in the cytosol. Phosphotransacetylase (EC 2.3.1.8), encoded by WP_088771703.1.
- Acetate + ATP + Coenzyme A → Acetyl-CoA + AMP + Diphosphate in the cytosol. Acetyl-CoA synthetase (EC 6.2.1.1), encoded by WP_088772759.1.
- Ethanol + Nicotinamide adenine dinucleotide ⇌ Acetaldehyde + H+ + Nicotinamide adenine dinucleotide - reduced in the cytosol. Alcohol dehydrogenase (ethanol) (EC 1.1.1.71), encoded by WP_088773117.1.
- L-Lactate ⇌ D-Lactate in the cytosol. Lactate racemase (EC 5.1.2.1), no gene assigned.
- Reduced glutathione + D-Lactaldehyde + Nicotinamide adenine dinucleotide ⇌ H+ + (R)-S-Lactoylglutathione + Nicotinamide adenine dinucleotide - reduced in the cytosol. D-Lactaldehyde NAD+ oxidoreductase (glutathione-formylating), encoded by WP_088773117.1.
- H+ + Oxaloacetate → CO2 + Pyruvate in the cytosol. Oxaloacetate decarboxylase (EC 4.1.1.3), encoded by WP_088772399.1.
- H+ + Pyruvate → Acetaldehyde + CO2 in the cytosol. Pyruvate decarboxylase (EC 4.1.1.1), encoded by WP_088771863.1.